A KEGG organism pathway
Organism: Eumetopias jubatus (Steller sea lion) (Eukaryotes > Animals > Mammals > Carnivora)
Genes are placed on KEGG's reference pathway by orthology. The organism may not use every step.

[Genes]
  WNT3 (114196745): wingless-type MMTV integration site family, member 3 [K00312]
  WNT3A (114202639): wingless-type MMTV integration site family, member 3 [K00312]
  HMOX1 (114197513): heme oxygenase 1 [K00510; EC 1.14.14.18]
  DNMT1 (114197703): DNA (cytosine-5)-methyltransferase 1 isoform X1 [K00558; EC 2.1.1.37]
  PIK3CB (114205617): phosphatidylinositol 4,5-bisphosphate 3-kinase catalytic subunit beta isoform isoform X1 [K00922; EC 2.7.1.153]
  PIK3CA (114206954): phosphatidylinositol 4,5-bisphosphate 3-kinase catalytic subunit alpha isoform [K00922; EC 2.7.1.153]
  PIK3CD (114213130): phosphatidylinositol 4,5-bisphosphate 3-kinase catalytic subunit delta isoform isoform X1 [K00922; EC 2.7.1.153]
  PTEN (114210280): phosphatidylinositol 3,4,5-trisphosphate 3-phosphatase and dual-specificity protein phosphatase PTEN [K01110; EC 3.1.3.16, 3.1.3.48, 3.1.3.67]
  114210281: phosphatidylinositol 3,4,5-trisphosphate 3-phosphatase and dual-specificity protein phosphatase PTEN-like [K01110; EC 3.1.3.16, 3.1.3.48, 3.1.3.67]
  PLCG1 (114223136): 1-phosphatidylinositol 4,5-bisphosphate phosphodiesterase gamma-1 isoform X1 [K01116; EC 3.1.4.11]
  PLAU (114214232): urokinase-type plasminogen activator [K01348; EC 3.4.21.73]
  MMP9 (114223146): matrix metalloproteinase-9 isoform X1 [K01403; EC 3.4.24.35]
  GLS2 (114215078): glutaminase liver isoform, mitochondrial [K01425; EC 3.5.1.2]
  GLS (114223935): glutaminase kidney isoform, mitochondrial isoform X1 [K01425; EC 3.5.1.2]
  APC (114208628): adenomatous polyposis coli protein isoform X1 [K02085]
  APC2 (114226123): adenomatous polyposis coli protein 2 [K02085]
  CDK6 (114221423): cyclin-dependent kinase 6 [K02091; EC 2.7.11.22]
  BCL2 (114208840): apoptosis regulator Bcl-2 isoform X1 [K02161]
  CASP3 (114206181): caspase-3 isoform X1 [K02187; EC 3.4.22.56]
  FZD3 (114217517): frizzled 3 [K02329]
  MCL1 (114197263): induced myeloid leukemia cell differentiation protein Mcl-1 [K02539]
  NFKB1 (114199341): nuclear factor NF-kappa-B p105 subunit isoform X1 [K02580]
  NOTCH1 (114201903): neurogenic locus notch homolog protein 1 [K02599]
  PIK3R3 (114224308): phosphatidylinositol 3-kinase regulatory subunit gamma [K02649]
  PIK3R1 (114224631): phosphatidylinositol 3-kinase regulatory subunit alpha isoform X1 [K02649]
  PIK3R2 (114226659): phosphatidylinositol 3-kinase regulatory subunit beta [K02649]
  PRKCA (114196710): protein kinase C alpha type [K02677; EC 2.7.11.13]
  HRAS (114201560): GTPase HRas isoform X1 [K02833]
  SOS2 (114211897): son of sevenless homolog 2 [K03099]
  SOS1 (114219700): son of sevenless homolog 1 isoform X1 [K03099]
  EGFR (114213645): epidermal growth factor receptor isoform X1 [K04361; EC 2.7.10.1]
  PDGFRA (114206758): platelet-derived growth factor receptor alpha [K04363; EC 2.7.10.1]
  GRB2 (114216301): growth factor receptor-bound protein 2 [K04364]
  RAF1 (114207692): RAF proto-oncogene serine/threonine-protein kinase isoform X1 [K04366; EC 2.7.11.1]
  MAP2K1 (114206298): dual specificity mitogen-activated protein kinase kinase 1 [K04368; EC 2.7.12.2]
  MAP2K2 (114226331): dual specificity mitogen-activated protein kinase kinase 2 [K04369; EC 2.7.12.2]
  MAPK1 (114202353): mitogen-activated protein kinase 1 [K04371; EC 2.7.11.24]
  MAPK3 (114214409): mitogen-activated protein kinase 3 [K04371; EC 2.7.11.24]
  MYC (114211166): myc proto-oncogene protein isoform X1 [K04377]
  STMN1 (114217152): stathmin 1 [K04381]
  CRKL (114201951): crk-like protein [K04438]
  CRK (114213901): adapter molecule crk isoform X1 [K04438]
  RPS6KA5 (114205626): ribosomal protein S6 kinase alpha-5 isoform X1 [K04445; EC 2.7.11.1]
  TP53 (114225325): cellular tumor antigen p53 isoform X1 [K04451]
  MAPK7 (114198222): mitogen-activated protein kinase 7 [K04464; EC 2.7.11.24]
  EP300 (114218518): histone acetyltransferase p300 [K04498; EC 2.3.1.48]
  CREBBP (114219895): CREB-binding protein isoform X1 [K04498; EC 2.3.1.48]
  CCND1 (114220310): G1/S-specific cyclin-D1 [K04503]
  RHOA (114225106): transforming protein RhoA [K04513]
  ROCK1 (114200401): rho-associated protein kinase 1 isoform X1 [K04514; EC 2.7.11.39]
  114203209: bone morphogenetic protein receptor type-2 [K04671; EC 2.7.11.30]
  114203211: bone morphogenetic protein receptor type-2 [K04671; EC 2.7.11.30]
  STAT3 (114201341): signal transducer and activator of transcription 3 isoform X1 [K04692]
  SOCS1 (114219880): suppressor of cytokine signaling 1 [K04694]
  PIM1 (114222177): serine/threonine-protein kinase pim-1 [K04702; EC 2.7.11.1]
  ATM (114211448): serine-protein kinase ATM isoform X1 [K04728; EC 2.7.11.1]
  ERBB2 (114198487): receptor tyrosine-protein kinase erbB-2 [K05083; EC 2.7.10.1]
  ERBB3 (114215065): receptor tyrosine-protein kinase erbB-3 isoform X1 [K05084; EC 2.7.10.1]
  PDGFRB (114211916): platelet-derived growth factor receptor beta isoform X1 [K05089; EC 2.7.10.1]
  FGFR3 (114196996): fibroblast growth factor receptor 3 isoform X1 [K05094; EC 2.7.10.1]
  MET (114210625): hepatocyte growth factor receptor [K05099; EC 2.7.10.1]
  VEGFA (114204633): vascular endothelial growth factor A [K05448]
  114198644: ephrin-A [K05462]
  114198667: ephrin-A [K05462]
  EFNA5 (114208751): ephrin-A5 [K05462]
  EFNA2 (114226124): ephrin-A2 [K05462]
  ABCB1 (114220389): multidrug resistance protein 1 isoform X1 [K05658; EC 7.6.2.2]
  ABCC1 (114219840): multidrug resistance-associated protein 1 [K05665; EC 7.6.2.3]
  PAK4 (114198992): serine/threonine-protein kinase PAK 4 isoform X1 [K05734; EC 2.7.11.1]
  RDX (114211302): radixin isoform X1 [K05762]
  PLCG2 (114202334): 1-phosphatidylinositol 4,5-bisphosphate phosphodiesterase gamma-2 isoform X1 [K05859; EC 3.1.4.11]
  CDC25B (114220705): LOW QUALITY PROTEIN: M-phase inducer phosphatase 2 [K05866; EC 3.1.3.48]
  CDC25C (114209504): M-phase inducer phosphatase 3 [K05867; EC 3.1.3.48]
  HDAC2 (114209980): histone deacetylase 2 isoform X1 [K06067; EC 3.5.1.98]
  HDAC1 (114216997): histone deacetylase 1 [K06067; EC 3.5.1.98]
  TNC (114212775): tenascin [K06252]
  TNXB (114222095): tenascin-X [K06252]
  TNN (114223943): LOW QUALITY PROTEIN: tenascin-N [K06252]
  TNR (114224014): tenascin-R isoform X1 [K06252]
  CD44 (114196892): CD44 antigen isoform X1 [K06256]
  SHC1 (114198628): SHC-transforming protein 1 isoform X1 [K06279]
  ITGA5 (114225746): integrin alpha-5 [K06484]
  ITGB3 (114196720): integrin beta-3 [K06493]
  ABL1 (114198844): tyrosine-protein kinase ABL1 [K06619; EC 2.7.10.2]
  E2F3 (114212498): transcription factor E2F3 isoform X1 [K06620]
  114218214: tumor suppressor ARF-like isoform X1 [K06621]
  CDKN1B (114221704): cyclin-dependent kinase inhibitor 1B [K06624]
  CDKN1A (114222230): cyclin-dependent kinase inhibitor 1 [K06625]
  CCNE2 (114214197): G1/S-specific cyclin-E2 [K06626]
  CCNE1 (114224455): G1/S-specific cyclin-E1 [K06626]
  MDM2 (114214910): E3 ubiquitin-protein ligase Mdm2 isoform X1 [K06643; EC 2.3.2.27]
  CDC25A (114225128): M-phase inducer phosphatase 1 isoform X1 [K06645; EC 3.1.3.48]
  IRS2 (114196636): insulin receptor substrate 2 [K07187]
  MTOR (114213180): serine/threonine-protein kinase mTOR isoform X1 [K07203; EC 2.7.11.1]
  RPTOR (114216073): regulatory-associated protein of mTOR isoform X1 [K07204]
  IKBKB (114224851): inhibitor of nuclear factor kappa-B kinase subunit beta isoform X1 [K07209; EC 2.7.11.10]
  CYP1B1 (114219641): cytochrome P450 1B1 [K07410; EC 1.14.14.1]
  CYP24A1 (114225492): 1,25-dihydroxyvitamin D(3) 24-hydroxylase, mitochondrial isoform X1 [K07436; EC 1.14.15.16]
  VIM (114217270): vimentin [K07606]
  KRAS (114216565): GTPase KRas isoform X1 [K07827]
  NRAS (114207931): GTPase NRas [K07828]
  MMP16 (114216012): matrix metalloproteinase-16 (membrane-inserted) [K07996; EC 3.4.24.-]
  EZR (114209263): ezrin isoform X1 [K08007]
  DDIT4 (114214130): DNA damage-inducible transcript 4 protein [K08270]
  ST14 (114222358): suppressor of tumorigenicity 14 protein isoform X1 [K08670; EC 3.4.21.109]
  HMGA2 (114214900): high mobility group AT-hook protein 2 [K09283]
  HOXD10 (114225737): homrobox protein Hox-D10 [K09295]
  ZEB1 (114222381): zinc finger homeobox protein 1 [K09299]
  E2F2 (114203527): transcription factor E2F2-like [K09389]
  114203528: transcription factor E2F2-like isoform X1 [K09389]
  RASSF1 (114224999): Ras association domain-containing protein 1 [K09850]
  MDM4 (114221978): protein Mdm4 [K10127]
  SERPINB5 (114208939): serpin B5 [K10139]
  CCNG1 (114211935): cyclin G1 [K10145]
  TP63 (114207035): tumor protein p63 [K10149]
  CCND2 (114222473): G1/S-specific cyclin-D2 [K10151]
  TPM1 (114206540): tropomyosin alpha-1 chain isoform X1 [K10373]
  UBE2I (114215567): SUMO-conjugating enzyme UBC9 [K10577]
  BRCA1 (114201332): breast cancer type 1 susceptibility protein isoform X1 [K10605; EC 2.3.2.27]
  HDAC5 (114200574): histone deacetylase 5 isoform X1 [K11406; EC 3.5.1.98]
  HDAC4 (114210773): histone deacetylase 4 isoform X1 [K11406; EC 3.5.1.98]
  SIRT1 (114214155): NAD-dependent protein deacetylase sirtuin-1 isoform X1 [K11411; EC 2.3.1.286]
  EZH2 (114211667): histone-lysine N-methyltransferase EZH2 isoform X1 [K11430; EC 2.1.1.356]
  BMI1 (114217320): polycomb group RING finger protein 4 [K11459]
  DICER1 (114205456): endoribonuclease Dicer [K11592; EC 3.1.26.-]
  PTGS2 (114222880): prostaglandin G/H synthase 2 [K11987; EC 1.14.99.1]
  TRIM71 (114212332): E3 ubiquitin-protein ligase TRIM71 [K12035; EC 2.3.2.27]
  MARCKS (114209909): myristoylated alanine-rich C-kinase substrate [K12561]
  HNRNPK (114223332): heterogeneous nuclear ribonucleoprotein K isoform X1 [K12886]
  TGFB2 (114210508): transforming growth factor beta-2 proprotein isoform X1 [K13376]
  SLC7A1 (114211224): solute carrier family 7 (cationic amino acid transporter), member 1 [K13863]
  BAK1 (114222181): bcl-2 homologous antagonist/killer [K14021]
  SLC45A3 (114221979): solute carrier family 45, member 3 [K15379]
  IRS1 (114210848): insulin receptor substrate 1 [K16172]
  BCL2L11 (114219632): bcl-2-like protein 11 isoform X1 [K16341]
  THBS1 (114221286): thrombospondin-1 [K16857]
  PDCD4 (114200039): programmed cell death protein 4 [K16865]
  TIMP3 (114197515): metalloproteinase inhibitor 3 [K16866]
  SPRY2 (114211533): protein sprouty homolog 2 [K17383]
  PDGFB (114218415): platelet-derived growth factor subunit B isoform X1 [K17386]
  KIF23 (114206545): kinesin-like protein KIF23 isoform X1 [K17387]
  CDCA5 (114220550): sororin [K17390]
  IGF2BP1 (114201170): insulin-like growth factor 2 mRNA-binding protein 1 isoform X1 [K17391]
  DNMT3A (114205902): DNA (cytosine-5)-methyltransferase 3A isoform X1 [K17398; EC 2.1.1.37]
  DNMT3B (114220764): DNA (cytosine-5)-methyltransferase 3B isoform X1 [K17398; EC 2.1.1.37]
  ZFPM2 (114214922): zinc finger protein ZFPM2 [K17442]
  SHC4 (114206514): SHC-transforming protein 4 [K17449]
  E2F1 (114220748): transcription factor E2F1 [K17454]
  BMF (114221337): Bcl-2-modifying factor [K17460]
  RECK (114213439): reversion-inducing-cysteine-rich protein with kazal motifs [K17461]
  PRKCE (114209682): protein kinase C epsilon type isoform X1 [K18050; EC 2.7.11.13]
  PRKCB (114198767): protein kinase C beta type isoform X1 [K19662; EC 2.7.11.13]
  114202995: protein kinase C alpha type-like [K19662; EC 2.7.11.13]
  114202996: protein kinase C alpha type-like [K19662; EC 2.7.11.13]
  PRKCG (114201798): protein kinase C gamma type isoform X1 [K19663; EC 2.7.11.13]
  NOTCH2 (114207963): Notch 2 [K20994]
  NOTCH3 (114202214): Notch 3 [K20995]
  NOTCH4 (114222093): Notch 4 [K20996]
  FSCN1 (114197487): fascin [K23551]
  ZEB2 (114224557): zinc finger homeobox protein 2 [K23560]
  SOX4 (114212621): transcription factor SOX4 (SOX group C) [K23581]
  FOXP1 (114207731): forkhead box protein P1 [K23582]

Name of this pathway: MicroRNAs in cancer - Eumetopias jubatus (Steller sea lion)
KEGG pathway eju05206
Class: Human Diseases > Cancer: overview
